Organism: Bacillus solimangrovi. Proteins placed by automatic annotation (unreviewed entries).

Sub-pathway: menaquinol from 1,4-dihydroxy-2-naphthoate
Step 1 of 2: 1,4-dihydroxy-2-naphthoate polyprenyltransferase (EC 2.5.1.74). Genes: menA (BFG57_13435, A0A1E5LGD8)
  an all-trans-polyprenyl diphosphate + 1,4-dihydroxy-2-naphthoate + H(+) = a 2-demethylmenaquinol + CO2 + diphosphate [RHEA:26478]
Step 2 of 2: demethylmenaquinone methyltransferase (EC 2.1.1.163). Genes: menG (BFG57_00225, A0A1E5LHD1)
  a 2-demethylmenaquinol + S-adenosyl-L-methionine = a menaquinol + S-adenosyl-L-homocysteine + H(+) [RHEA:42640]

Not placed at a step:
Member: o-succinylbenzoate--CoA ligase (EC 6.2.1.26). Genes: menE (BFG57_03595, A0A1E5LCN1), menE (BFG57_13460, A0A1E5LGG6)
  2-succinylbenzoate + ATP + CoA = 2-succinylbenzoyl-CoA + AMP + diphosphate [RHEA:17009]
Member: 2-succinyl-5-enolpyruvyl-6-hydroxy-3-cyclohexene-1-carboxylic-acid synthase (EC 2.2.1.9). Genes: menD (BFG57_13445, A0A1E5LGE2)
  isochorismate + 2-oxoglutarate + H(+) = 5-enolpyruvoyl-6-hydroxy-2-succinyl-cyclohex-3-ene-1-carboxylate + CO2 [RHEA:25593]
Member: 2-succinyl-6-hydroxy-2,4-cyclohexadiene-1-carboxylate synthase (EC 4.2.99.20). Genes: menH (BFG57_13450, A0A1E5LGE4)
  5-enolpyruvoyl-6-hydroxy-2-succinyl-cyclohex-3-ene-1-carboxylate = (1R,6R)-6-hydroxy-2-succinyl-cyclohexa-2,4-diene-1-carboxylate + pyruvate [RHEA:25597]
Member: 1,4-dihydroxy-2-naphthoyl-CoA synthase (EC 4.1.3.36). Genes: menB (BFG57_13455, A0A1E5LGE1)
  2-succinylbenzoyl-CoA + H(+) = 1,4-dihydroxy-2-naphthoyl-CoA + H2O [RHEA:26562]

Pathway: menaquinone biosynthesis (quinol/quinone metabolism) in Bacillus solimangrovi.
